Adenosylcobalamin biosynthesis in Maritalea mobilis

Class: Cofactor biosynthesis. Proteins placed by automatic annotation (unreviewed entries).

Sub-pathway: cob(II)yrinate a,c-diamide from precorrin-2 (aerobic route)
Step 9 of 10: hydrogenobyrinic acid a,c-diamide synthase (glutamine-hydrolyzing) (EC 6.3.5.9). Genes: cobB (ATL17_2346, A0A4R6VKY3)
  hydrogenobyrinate + 2 L-glutamine + 2 ATP + 2 H2O = hydrogenobyrinate a,c-diamide + 2 L-glutamate + 2 ADP + 2 phosphate + 2 H(+) [RHEA:12544]

Sub-pathway: cob(II)yrinate a,c-diamide from sirohydrochlorin (anaerobic route)
Step 6 of 10: cobalt-precorrin-5B (C(1))-methyltransferase (EC 2.1.1.195). Genes: cbiD (ATL17_2348, A0A4R6VVP8)
  Co-precorrin-5B + S-adenosyl-L-methionine = Co-precorrin-6A + S-adenosyl-L-homocysteine [RHEA:26285]

Sub-pathway: adenosylcobalamin from cob(II)yrinate a,c-diamide
Step 2 of 7: corrinoid adenosyltransferase (EC 2.5.1.17). Genes: ATL17_2387 (A0A4R6VL20)
  2 cob(II)yrinate a,c diamide + reduced [electron-transfer flavoprotein] + 2 ATP = 2 adenosylcob(III)yrinate a,c-diamide + 2 triphosphate + oxidized [electron-transfer flavoprotein] + 3 H(+) [RHEA:11528]
  2 cob(II)alamin + reduced [electron-transfer flavoprotein] + 2 ATP = 2 adenosylcob(III)alamin + 2 triphosphate + oxidized [electron-transfer flavoprotein] + 3 H(+) [RHEA:28671]
Step 2 of 7: corrinoid adenosyltransferase (EC 2.5.1.17). Genes: ATL17_2669 (A0A4V3DAC4)
  2 cob(II)alamin + reduced [electron-transfer flavoprotein] + 2 ATP = 2 adenosylcob(III)alamin + 2 triphosphate + oxidized [electron-transfer flavoprotein] + 3 H(+) [RHEA:28671]
  2 cob(II)yrinate a,c diamide + reduced [electron-transfer flavoprotein] + 2 ATP = 2 adenosylcob(III)yrinate a,c-diamide + 2 triphosphate + oxidized [electron-transfer flavoprotein] + 3 H(+) [RHEA:11528]
Step 5 of 7: adenosylcobinamide-phosphate guanylyltransferase (EC 2.7.7.62); adenosylcobinamide kinase (EC 2.7.1.156). Genes: ATL17_2342 (A0A4R6VLE1)
  adenosylcob(III)inamide phosphate + GTP + H(+) = adenosylcob(III)inamide-GDP + diphosphate [RHEA:22712]
  adenosylcob(III)inamide + GTP = adenosylcob(III)inamide phosphate + GDP + H(+) [RHEA:15765]
  adenosylcob(III)inamide + ATP = adenosylcob(III)inamide phosphate + ADP + H(+) [RHEA:15769]
Step 7 of 7: adenosylcobinamide-GDP ribazoletransferase (EC 2.7.8.26). Genes: cobS (ATL17_1745, A0A4R6VKW4)
  alpha-ribazole + adenosylcob(III)inamide-GDP = adenosylcob(III)alamin + GMP + H(+) [RHEA:16049]
  alpha-ribazole 5'-phosphate + adenosylcob(III)inamide-GDP = adenosylcob(III)alamin 5'-phosphate + GMP + H(+) [RHEA:23560]

Not placed at a step:
Other members. Genes: cobQ (ATL17_2345, A0A4R6VL99), ATL17_2352 (A0A4R6VLF4), cobD (ATL17_2344, A0A4R6VML8), ATL17_2354 (A0A4R6VMM9), ATL17_2349 (A0A4R6VPX4), ATL17_2350 (A0A4R6VQ06), ATL17_2353 (A0A4R6VQ52), ATL17_2351 (A0A4V3DAY7)
